XMP biosynthesis via de novo pathway in Bradyrhizobium pachyrhizi

Class: Purine metabolism. Proteins placed by automatic annotation (unreviewed entries).

Sub-pathway: XMP from IMP
Step 1 of 1: IMP dehydrogenase (EC 1.1.1.205). Genes: guaB (GPL21_16930, A0A844SMT8)
  IMP + NAD(+) + H2O = XMP + NADH + H(+) [RHEA:11708]
